DNA replication in Sebaldella termitidis ATCC 33386

Class: Genetic information processing. Proteins placed by automatic annotation (unreviewed entries).

Member: ribonucleoside-diphosphate reductase (EC 1.17.4.1). Genes: Sterm_2764 (D1AMN5), Sterm_2765 (D1AMN6)
  a 2'-deoxyribonucleoside 5'-diphosphate + [thioredoxin]-disulfide + H2O = a ribonucleoside 5'-diphosphate + [thioredoxin]-dithiol [RHEA:23252]
